Pathway: Amino sugar and nucleotide sugar metabolism - Marinomonas pontica
KEGG pathway mpon00520
Organism: Marinomonas pontica (Prokaryotes > Bacteria > other Gammaproteobacteria > Marinomonas)
Derived from the reference map by orthology, which does not show that the pathway is active here.
Only part of this genome's gene assignments is listed here.
Class: Metabolism > Glycan biosynthesis and metabolism

UDP-MurNAc biosynthesis, Fru-6P => UDP-MurNAc (module M00995, complete in this genome):
1) D-Fructose 6-phosphate => D-Glucosamine 6-phosphate. L-Glutamine + D-Fructose 6-phosphate <=> L-Glutamate + D-Glucosamine 6-phosphate (R00768, EC 2.6.1.16). Catalysed by glutamine---fructose-6-phosphate transaminase (isomerizing): glmS (MACH16_27560).
2) D-Glucosamine 6-phosphate <=> alpha-D-Glucosamine 1-phosphate. alpha-D-Glucosamine 1-phosphate <=> D-Glucosamine 6-phosphate (R02060, EC 5.4.2.10). Catalysed by phosphoglucosamine mutase: glmM (MACH16_25410).
3) alpha-D-Glucosamine 1-phosphate => N-Acetyl-alpha-D-glucosamine 1-phosphate. Acetyl-CoA + alpha-D-Glucosamine 1-phosphate <=> CoA + N-Acetyl-alpha-D-glucosamine 1-phosphate (R05332, EC 2.3.1.157). Catalysed by bifunctional UDP-N-acetylglucosamine pyrophosphorylase / glucosamine-1-phosphate N-acetyltransferase: glmU (MACH16_27570).
4) N-Acetyl-alpha-D-glucosamine 1-phosphate => UDP-N-acetyl-alpha-D-glucosamine. UTP + N-Acetyl-alpha-D-glucosamine 1-phosphate <=> Diphosphate + UDP-N-acetyl-alpha-D-glucosamine (R00416, EC 2.7.7.23). Catalysed by bifunctional UDP-N-acetylglucosamine pyrophosphorylase / glucosamine-1-phosphate N-acetyltransferase: glmU.
5) UDP-N-acetyl-alpha-D-glucosamine => UDP-N-acetyl-3-(1-carboxyvinyl)-D-glucosamine. Phosphoenolpyruvate + UDP-N-acetyl-alpha-D-glucosamine <=> UDP-N-acetyl-3-(1-carboxyvinyl)-D-glucosamine + Orthophosphate (R00660, EC 2.5.1.7). Catalysed by UDP-N-acetylglucosamine 1-carboxyvinyltransferase: murA (MACH16_13400).
6) UDP-N-acetyl-3-(1-carboxyvinyl)-D-glucosamine => UDP-N-acetylmuramate. UDP-N-acetylmuramate + NAD+ <=> UDP-N-acetyl-3-(1-carboxyvinyl)-D-glucosamine + NADH + H+ (R03191, EC 1.3.1.98). Catalysed by UDP-N-acetylmuramate dehydrogenase: murB (MACH16_15130). Alternatively: UDP-N-acetylmuramate + NADP+ <=> UDP-N-acetyl-3-(1-carboxyvinyl)-D-glucosamine + NADPH + H+ (R03192, EC 1.3.1.98). Catalysed by UDP-N-acetylmuramate dehydrogenase: murB.

UDP-Glc biosynthesis, Glc => UDP-Glc (module M00549, complete in this genome):
1) alpha-D-Glucose => alpha-D-Glucose 6-phosphate. ATP + alpha-D-Glucose <=> ADP + alpha-D-Glucose 6-phosphate (R01786, EC 2.7.1.2). Catalysed by glucokinase: glk (MACH16_25260).
2) alpha-D-Glucose 6-phosphate <=> D-Glucose 1-phosphate. D-Glucose 1-phosphate <=> alpha-D-Glucose 6-phosphate (R00959, EC 5.4.2.2). Catalysed by phosphoglucomutase: pgm (MACH16_15170).
3) D-Glucose 1-phosphate <=> UDP-glucose. UTP + D-Glucose 1-phosphate <=> Diphosphate + UDP-glucose (R00289, EC 2.7.7.9). Catalysed by UTP--glucose-1-phosphate uridylyltransferase: MACH16_24700.

UDP-GlcA/GalA biosynthesis, UDP-Glc => UDP-GlcA => UDP-GalA (module M00999, complete in this genome):
1) UDP-glucose => UDP-glucuronate. UDP-glucose + H2O + 2 NAD+ <=> UDP-glucuronate + 2 NADH + 2 H+ (R00286, EC 1.1.1.22). Catalysed by UDPglucose 6-dehydrogenase: MACH16_24350, MACH16_27440.
2) UDP-glucuronate <=> UDP-D-galacturonate (R01385, EC 5.1.3.6). Catalysed by UDP-glucuronate 4-epimerase: MACH16_27450.

GDP-Man biosynthesis, Man => GDP-Man (module M01015, partly present):
1) D-Mannose => D-Mannose 6-phosphate. Reaction R01326.
2) D-Mannose 6-phosphate <=> D-Mannose 1-phosphate (R01818, EC 5.4.2.8). Catalysed by phosphomannomutase: MACH16_27240.
3) D-Mannose 1-phosphate <=> GDP-mannose. GTP + D-Mannose 1-phosphate <=> Diphosphate + GDP-mannose (R00885, EC 2.7.7.13). Catalysed by mannose-1-phosphate guanylyltransferase: cpsB (MACH16_27250).

Further reactions:
  UDP-glucose <=> UDP-alpha-D-galactose (R00291, EC 5.1.3.2). Catalysed by UDP-glucose 4-epimerase: MACH16_27300.
  alpha-D-Glucose 6-phosphate <=> beta-D-Fructose 6-phosphate (R02740, EC 5.3.1.9). Catalysed by glucose-6-phosphate isomerase: pgi (MACH16_28620).
  alpha-D-Glucose 6-phosphate <=> D-Fructose 6-phosphate (R13199, EC 5.3.1.9). Catalysed by glucose-6-phosphate isomerase: pgi.
  D-Glucose 1-phosphate <=> ADP-glucose. ATP + D-Glucose 1-phosphate <=> Diphosphate + ADP-glucose (R00948, EC 2.7.7.27). Catalysed by glucose-1-phosphate adenylyltransferase: glgC (MACH16_08350).
  D-Fructose => D-Fructose 6-phosphate. ATP + D-Fructose <=> ADP + D-Fructose 6-phosphate (R00760, EC 2.7.1.4). Catalysed by fructokinase: scrK (MACH16_30980).

Modules complete in this genome:
  UDP-Glc biosynthesis, Glc => UDP-Glc (M00549)
  UDP-GlcNAc biosynthesis, prokaryotes, Fru-6P => UDP-GlcNAc (M00909)
  UDP-MurNAc biosynthesis, Fru-6P => UDP-MurNAc (M00995)
  UDP-GlcA/GalA biosynthesis, UDP-Glc => UDP-GlcA => UDP-GalA (M00999)
